EMBL GEMs Niabella aurantiaca DSM 17617: Transport, Outer Membrane Porin
Organism: Niabella aurantiaca DSM 17617
75 reactions and 5 genes.
The model file names no subsystems; reactions are grouped by the subsystem or pathway that their identifiers have in BiGG, VMH, KEGG or MetaCyc, so a group may be only a fragment of its pathway.

- L-alanine-D-glutamate-meso-2,6-diaminoheptanedioate [extracellular space] <-> L-alanine-D-glutamate-meso-2,6-diaminoheptanedioate [periplasm]. LalaDgluMdap (tripeptide) transport via diffusion (extracellular to periplasm), no gene assigned.
- 4-Hydroxy-benzyl alcohol [extracellular space] <-> 4-Hydroxy-benzyl alcohol [periplasm]. 4-hydroxy-benzyl alcohol transport via diffusion (extracellular to periplasm), encoded by WP_018628540.1 or WP_018630548.1.
- 5-Dehydro-D-gluconate [extracellular space] <-> 5-Dehydro-D-gluconate [periplasm]. 5-Dehydro-D-gluconate transport via diffusion (extracellular to periplasm), no gene assigned.
- Acetate [extracellular space] <-> Acetate [periplasm]. Acetate transport via diffusion (extracellular to periplasm), encoded by WP_018628540.1 or WP_018630548.1.
- 2-Oxoglutarate [extracellular space] <-> 2-Oxoglutarate [periplasm]. Alpha-ketoglutarate transport via diffusion (extracellular to periplasm), no gene assigned.
- N-Acetyl-D-glucosamine(anhydrous)N-Acetylmuramic acid [extracellular space] <-> N-Acetyl-D-glucosamine(anhydrous)N-Acetylmuramic acid [periplasm]. GlcNAc-anhMurNAc transport via diffusion (extracellular to periplasm), no gene assigned.
- L-Asparagine [extracellular space] <-> L-Asparagine [periplasm]. L-asparagine transport via diffusion (extracellular to periplasm), no gene assigned.
- L-Aspartate [extracellular space] <-> L-Aspartate [periplasm]. L-aspartate transport via diffusion (extracellular to periplasm), no gene assigned.
- Butyrate (n-C4:0) [extracellular space] <-> Butyrate (n-C4:0) [periplasm]. Butyrate transport via diffusion (extracellular to periplasm), encoded by WP_018628540.1 or WP_018630548.1.
- Calcium [extracellular space] <-> Calcium [periplasm]. Calcium (Ca+2) transport via diffusion (extracellular to periplasm) (EC 3.6.3.8), encoded by WP_018628540.1 or WP_018630548.1.
- Cadmium [extracellular space] <-> Cadmium [periplasm]. Cadmium (Cd+2) transport via diffusion (extracellular to periplasm), encoded by WP_018628540.1 or WP_018630548.1.
- Cys-Gly [extracellular space] <-> Cys-Gly [periplasm]. L-Cysteinylglycine transport via diffusion (extracellular to periplasm), no gene assigned.
- Cellobiose [extracellular space] <-> Cellobiose [periplasm]. Cellobiose transport transport via diffusion extracellular to periplasm, encoded by WP_018627647.1 or WP_018631167.1.
- Cellobiose [periplasm] -> Cellobiose [cytosol]. Cellobiose transport via permease, no gene assigned.
- Chloride [extracellular space] <-> Chloride [periplasm]. Chloride (Cl-1) transport via diffusion (extracellular to periplasm), encoded by WP_018628540.1 or WP_018630548.1.
- CO2 [extracellular space] <-> CO2 [periplasm]. CO2 transport via diffusion (extracellular to periplasm), encoded by WP_018628540.1 or WP_018630548.1.
- Co2+ [extracellular space] <-> Co2+ [periplasm]. Cobalt (Co+2) transport via diffusion (extracellular to periplasm), encoded by WP_018628540.1 or WP_018630548.1.
- Cu2+ [extracellular space] <-> Cu2+ [periplasm]. Copper (Cu+2) transport via diffusion (extracellular to periplasm), encoded by WP_018628540.1 or WP_018630548.1.
- Cu+ [extracellular space] <-> Cu+ [periplasm]. Copper (Cu+1) transport via diffusion (extracellular to periplasm), encoded by WP_018628540.1 or WP_018630548.1.
- D Arabinose [extracellular space] <-> D Arabinose [periplasm]. D-arabinose transport via diffusion (extracellular to periplasm), encoded by WP_018627647.1 or WP_018631167.1.
- Ethanol [extracellular space] <-> Ethanol [periplasm]. Ethanol transport via diffusion (extracellular to periplasm), encoded by WP_018628540.1 or WP_018630548.1.
- Fe2+ [extracellular space] <-> Fe2+ [periplasm]. Iron (II) transport via diffusion (extracellular to periplasm), encoded by WP_018628540.1 or WP_018630548.1.
- Fe3+ [extracellular space] <-> Fe3+ [periplasm]. Iron (III) transport via diffusion (extracellular to periplasm), encoded by WP_018628540.1 or WP_018630548.1.
- Formamide [extracellular space] <-> Formamide [periplasm]. Formamide transport via diffusion extracellular to periplasm, encoded by WP_018631167.1.
- Formate [extracellular space] <-> Formate [periplasm]. Formate transport via diffusion (extracellular to periplasm), encoded by WP_018628540.1 or WP_018630548.1.
- D-Fructose [extracellular space] <-> D-Fructose [periplasm]. D-fructose transport via diffusion (extracellular to periplasm), no gene assigned.
- L-Fucose [extracellular space] <-> L-Fucose [periplasm]. L-fucose transport via diffusion (extracellular to periplasm), no gene assigned.
- Fumarate [extracellular space] <-> Fumarate [periplasm]. Fumarate transport via diffusion (extracellular to periplasm), no gene assigned.
- D-Glucose 1-phosphate [extracellular space] <-> D-Glucose 1-phosphate [periplasm]. D-glucose 1-phosphate transport via diffusion, no gene assigned.
- Alpha-D-Galactose 1-phosphate [extracellular space] <-> Alpha-D-Galactose 1-phosphate [periplasm]. D-galactose 1-phosphate transport via diffusion (extracellular to periplasm), no gene assigned.
- L-Galactonate [extracellular space] <-> L-Galactonate [periplasm]. L-galactonate transport via diffusion (extracellular to periplasm), no gene assigned.
- D-Galactonate [extracellular space] <-> D-Galactonate [periplasm]. D-galactonate transport via diffusion (extracellular to periplasm), no gene assigned.
- D-Galactose [extracellular space] <-> D-Galactose [periplasm]. D-galactose transport via diffusion (extracellular to periplasm), no gene assigned.
- D-Galacturonate [extracellular space] <-> D-Galacturonate [periplasm]. D-galacturonate transport via diffusion (extracellular to periplasm), encoded by WP_018628540.1 or WP_018630548.1.
- D-Glucuronate [extracellular space] <-> D-Glucuronate [periplasm]. D-glucuronat transport via diffusion (extracellular to periplasm), encoded by WP_018628540.1 or WP_018630548.1.
- Glycerol 3-phosphate [extracellular space] <-> Glycerol 3-phosphate [periplasm]. Glycerol-3-phosphate transport via diffusion (extracellular to periplasm), no gene assigned.
- Glycolate [extracellular space] <-> Glycolate [periplasm]. Glycolate transport via diffusion (extracellular to periplasm), no gene assigned.
- Glycerol [extracellular space] <-> Glycerol [periplasm]. Glycerol transport via diffusion (extracellular to periplasm), encoded by WP_018628540.1 or WP_018630548.1.
- Reduced glutathione [extracellular space] <-> Reduced glutathione [periplasm]. Glutathione transport via diffusion (extracellular to periplasm), no gene assigned.
- H2O [extracellular space] <-> H2O [periplasm]. H2O transport via diffusion (extracellular to periplasm), encoded by WP_018628540.1 or WP_018630449.1 or WP_018630548.1 (can also be spontaneous).
- H2 [extracellular space] <-> H2 [periplasm]. Hydrogen transport via diffusion (extracellular to periplasm), encoded by WP_018628540.1 or WP_018630548.1.
- H+ [extracellular space] <-> H+ [periplasm]. Proton transport via diffusion (extracellular to periplasm), encoded by WP_018628540.1 or WP_018630548.1.
- Hypoxanthine [extracellular space] <-> Hypoxanthine [periplasm]. Hypoxanthine transport via diffusion (extracellular to periplasm), encoded by WP_018628540.1 or WP_018630548.1.
- L-Idonate [extracellular space] <-> L-Idonate [periplasm]. L-idonate transport via diffusion (extracellular to periplasm), no gene assigned.
- L-Isoleucine [extracellular space] <-> L-Isoleucine [periplasm]. L-isoleucine transport via diffusion (extracellular to periplasm), encoded by WP_018628540.1 or WP_018630548.1.
- Myo-Inositol [extracellular space] <-> Myo-Inositol [periplasm]. Inositol transport via diffusion (extracellular to periplasm), no gene assigned.
- Potassium [extracellular space] <-> Potassium [periplasm]. Potassium transport via diffusion (extracellular to periplasm), encoded by WP_018628540.1 or WP_018630548.1.
- L-Leucine [extracellular space] <-> L-Leucine [periplasm]. L-leucine transport via diffusion (extracellular to periplasm), encoded by WP_018628540.1 or WP_018630548.1.
- L-Lyxose [extracellular space] <-> L-Lyxose [periplasm]. L-Lyxose transport via diffusion (extracellular to periplasm), no gene assigned.
- D-Malate [extracellular space] <-> D-Malate [periplasm]. D-Malate transport via diffusion (extracellular to periplasm), no gene assigned.
- L-Malate [extracellular space] <-> L-Malate [periplasm]. Malate transport via diffusion (extracellular to periplasm), no gene assigned.
- Melibiose [extracellular space] <-> Melibiose [periplasm]. Melibiose transport via diffusion (extracellular to periplasm), no gene assigned.
- Methanol [extracellular space] <-> Methanol [periplasm]. Methanol transport via diffusion (extracellular to periplasm), encoded by WP_018628540.1 or WP_018630548.1.
- Magnesium [extracellular space] <-> Magnesium [periplasm]. Magnesium (Mg+2) transport via diffusion (extracellular to periplasm), encoded by WP_018628540.1 or WP_018630548.1.
- Mn2+ [extracellular space] <-> Mn2+ [periplasm]. Manganese (Mn+2) transport via diffusion (extracellular to periplasm), encoded by WP_018628540.1 or WP_018630548.1.
- Sodium [extracellular space] <-> Sodium [periplasm]. Sodium transport via diffusion (extracellular to periplasm), encoded by WP_018628540.1 or WP_018630548.1.
- Ammonium [extracellular space] <-> Ammonium [periplasm]. Ammonia transport via diffusion (extracellular to periplasm), encoded by WP_018628540.1 or WP_018630548.1 (can also be spontaneous).
- Nickel [extracellular space] <-> Nickel [periplasm]. Nickel transport via diffusion (extracellular to periplasm), encoded by WP_018628540.1 or WP_018630548.1.
- Nitrite [extracellular space] <-> Nitrite [periplasm]. Nitrite transport via diffusion (extracellular to periplasm), encoded by WP_018628540.1 or WP_018630548.1.
- Nitrate [extracellular space] <-> Nitrate [periplasm]. Nitrate transport via diffusion (extracellular to periplasm), encoded by WP_018628540.1 or WP_018630548.1.
- Oxaloacetate [extracellular space] <-> Oxaloacetate [periplasm]. Oxaloacetate transport via diffusion extracellular to periplasm (EC 5.3.2.2), encoded by WP_018631167.1.
- Orotate [extracellular space] <-> Orotate [periplasm]. Orotate transport via diffusion (extracellular to periplasm), no gene assigned.
- Phosphate [extracellular space] <-> Phosphate [periplasm]. Phosphate transport via diffusion (extracellular to periplasm), encoded by WP_018628540.1 or WP_018630548.1.
- Propionate (n-C3:0) [extracellular space] <-> Propionate (n-C3:0) [periplasm]. Propionate transport via diffusion, encoded by WP_018628540.1 or WP_018630548.1.
- Pyruvate [extracellular space] <-> Pyruvate [periplasm]. Pyruvate transport via diffusion (extracellular to periplasm), encoded by WP_018628540.1 or WP_018630548.1.
- Raffinose [extracellular space] <-> Raffinose [periplasm]. Raffinose transport transport via diffusion extracellular to periplasm, encoded by WP_018627647.1 or WP_018631167.1.
- L-Rhamnose [extracellular space] <-> L-Rhamnose [periplasm]. L-rhamnose transport via diffusion (extracellular to periplasm), no gene assigned.
- Shikimate [extracellular space] <-> Shikimate [periplasm]. Shikimate transport via diffusion (extracellular to periplasm), no gene assigned.
- Sulfate [extracellular space] <-> Sulfate [periplasm]. Sulfate transport via diffusion (extracellular to periplasm), encoded by WP_018628540.1 or WP_018630548.1.
- D-tartrate [extracellular space] <-> D-tartrate [periplasm]. D-tartrate transport via diffusion (extracellular to periplasm), no gene assigned.
- Tetrathionate [extracellular space] <-> Tetrathionate [periplasm]. Tetrathionate transport via diffusion extracellular to periplasm, encoded by WP_018631167.1.
- Thiosulfate [extracellular space] <-> Thiosulfate [periplasm]. Thiosulfate transport via diffusion (extracellular to periplasm), encoded by WP_018628540.1 or WP_018630548.1.
- L-Valine [extracellular space] <-> L-Valine [periplasm]. L-valine transport via diffusion (extracellular to periplasm), encoded by WP_018628540.1 or WP_018630548.1.
- D-Xylose [extracellular space] <-> D-Xylose [periplasm]. D-xylose transport via diffusion (extracellular to periplasm), no gene assigned.
- Zinc [extracellular space] <-> Zinc [periplasm]. Zinc (Zn+2) transport via diffusion (extracellular to periplasm), encoded by WP_018628540.1 or WP_018630548.1.

Genes: WP_018628540.1, WP_018630548.1, WP_018627647.1, WP_018631167.1, WP_018630449.1